One subsystem of EMBL GEMs Helicobacter pametensis ATCC 51478, a genome-scale metabolic model of Helicobacter pametensis ATCC 51478: 5 reactions and 4 genes.
The model file names no subsystems; reactions are grouped by the subsystem or pathway that their identifiers have in BiGG, VMH, KEGG or MetaCyc, so a group may be only a fragment of its pathway.

1. Ribose-5-phosphate isomerase, EC 5.3.1.6
   Alpha-D-Ribose 5-phosphate ⇌ D-Ribulose 5-phosphate  (cytosol)
   Genes: WP_027327376.1

2. Ribulose 5-phosphate 3-epimerase, EC 5.1.3.1
   D-Ribulose 5-phosphate ⇌ D-Xylulose 5-phosphate  (cytosol)
   Genes: WP_027326854.1

3. Transketolase, EC 2.2.1.1
   Alpha-D-Ribose 5-phosphate + D-Xylulose 5-phosphate ⇌ Glyceraldehyde 3-phosphate + Sedoheptulose 7-phosphate  (cytosol)
   Genes: WP_027327465.1

4. Transaldolase, EC 2.2.1.2
   Glyceraldehyde 3-phosphate + Sedoheptulose 7-phosphate ⇌ D-Erythrose 4-phosphate + D-Fructose 6-phosphate  (cytosol)
   Genes: WP_034583417.1

5. Transketolase, EC 2.2.1.1
   D-Erythrose 4-phosphate + D-Xylulose 5-phosphate ⇌ D-Fructose 6-phosphate + Glyceraldehyde 3-phosphate  (cytosol)
   Genes: WP_027327465.1

Subsystem: Pentose phosphate pathway